Phosphatidylglycerol biosynthesis in Salipiger bermudensis HTCC2601

Class: Phospholipid metabolism. Proteins placed by automatic annotation (unreviewed entries).

Sub-pathway: phosphatidylglycerol from CDP-diacylglycerol
Step 2 of 2: phosphatidylglycerophosphatase (EC 3.1.3.27). Genes: R2601_26276 (Q0FTE0)
  a 1,2-diacyl-sn-glycero-3-phospho-(1'-sn-glycero-3'-phosphate) + H2O = a 1,2-diacyl-sn-glycero-3-phospho-(1'-sn-glycerol) + phosphate [RHEA:33751]
